Purine nucleoside salvage in Saccharopolyspora rhizosphaerae

Class: Purine metabolism. Proteins placed by automatic annotation (unreviewed entries).

Member: purine-nucleoside phosphorylase (EC 2.4.2.1). Genes: EIL87_24215 (A0A3R8PYN2)
  a purine 2'-deoxy-D-ribonucleoside + phosphate = a purine nucleobase + 2-deoxy-alpha-D-ribose 1-phosphate [RHEA:36431]
